A KEGG organism pathway
Organism: Pseudomonas alloputida (Prokaryotes > Bacteria > other Gammaproteobacteria > Pseudomonas)
Derived from the reference map by orthology, which does not show that the pathway is active here.

Reaction sequence 1 (genes listed for only part of it)
1) Palmitoyl-CoA => trans-Hexadec-2-enoyl-CoA. Palmitoyl-CoA + FAD <=> trans-Hexadec-2-enoyl-CoA + FADH2 (R01279, EC 1.3.8.7, 1.3.99.-). Catalysed by acyl-CoA dehydrogenase: LU682_016665, LU682_018795, LU682_011565; acyl-CoA dehydrogenase: LU682_021370.
2) trans-Hexadec-2-enoyl-CoA <=> (S)-3-Hydroxyhexadecanoyl-CoA. (S)-3-Hydroxyhexadecanoyl-CoA <=> trans-Hexadec-2-enoyl-CoA + H2O (R04738, EC 4.2.1.17). Catalysed by enoyl-CoA hydratase: paaF (LU682_014065), LU682_019855; 3-hydroxyacyl-CoA dehydrogenase / enoyl-CoA hydratase / 3-hydroxybutyryl-CoA epimerase / enoyl-CoA isomerase: fadB (LU682_020270).
3) (S)-3-Hydroxyhexadecanoyl-CoA <=> 3-Oxopalmitoyl-CoA. (S)-3-Hydroxyhexadecanoyl-CoA + NAD+ <=> 3-Oxopalmitoyl-CoA + NADH + H+ (R04737, EC 1.1.1.35). Catalysed by 3-hydroxyacyl-CoA dehydrogenase / enoyl-CoA hydratase / 3-hydroxybutyryl-CoA epimerase / enoyl-CoA isomerase: fadB.
4) 3-Oxopalmitoyl-CoA <=> Tetradecanoyl-CoA + Acetyl-CoA. Tetradecanoyl-CoA + Acetyl-CoA <=> CoA + 3-Oxopalmitoyl-CoA (R03991, EC 2.3.1.16). Catalysed by acetyl-CoA acyltransferase: LU682_020745, fadA (LU682_020265).
5) Tetradecanoyl-CoA => trans-Tetradec-2-enoyl-CoA. Tetradecanoyl-CoA + FAD <=> trans-Tetradec-2-enoyl-CoA + FADH2 (R03990, EC 1.3.8.7, 1.3.99.-). Catalysed by acyl-CoA dehydrogenase: LU682_016665, LU682_018795, LU682_011565; acyl-CoA dehydrogenase: LU682_021370.
6) trans-Tetradec-2-enoyl-CoA <=> (S)-3-Hydroxytetradecanoyl-CoA. (S)-3-Hydroxytetradecanoyl-CoA <=> trans-Tetradec-2-enoyl-CoA + H2O (R04740, EC 4.2.1.17). Catalysed by enoyl-CoA hydratase: paaF, LU682_019855; 3-hydroxyacyl-CoA dehydrogenase / enoyl-CoA hydratase / 3-hydroxybutyryl-CoA epimerase / enoyl-CoA isomerase: fadB.
7) (S)-3-Hydroxytetradecanoyl-CoA <=> 3-Oxotetradecanoyl-CoA. (S)-3-Hydroxytetradecanoyl-CoA + NAD+ <=> 3-Oxotetradecanoyl-CoA + NADH (R04739, EC 1.1.1.35). Catalysed by 3-hydroxyacyl-CoA dehydrogenase / enoyl-CoA hydratase / 3-hydroxybutyryl-CoA epimerase / enoyl-CoA isomerase: fadB.
8) 3-Oxotetradecanoyl-CoA <=> Lauroyl-CoA + Acetyl-CoA. Lauroyl-CoA + Acetyl-CoA <=> CoA + 3-Oxotetradecanoyl-CoA (R03858, EC 2.3.1.16). Catalysed by acetyl-CoA acyltransferase: LU682_020745, fadA.
9) Lauroyl-CoA => 2-trans-Dodecenoyl-CoA. Lauroyl-CoA + FAD <=> 2-trans-Dodecenoyl-CoA + FADH2 (R03857, EC 1.3.8.7, 1.3.99.-). Catalysed by acyl-CoA dehydrogenase: LU682_016665, LU682_018795, LU682_011565; acyl-CoA dehydrogenase: LU682_021370.
10) 2-trans-Dodecenoyl-CoA <=> (S)-3-Hydroxydodecanoyl-CoA. (S)-3-Hydroxydodecanoyl-CoA <=> 2-trans-Dodecenoyl-CoA + H2O (R04170, EC 4.2.1.17). Catalysed by enoyl-CoA hydratase: paaF, LU682_019855; 3-hydroxyacyl-CoA dehydrogenase / enoyl-CoA hydratase / 3-hydroxybutyryl-CoA epimerase / enoyl-CoA isomerase: fadB.
11) (S)-3-Hydroxydodecanoyl-CoA <=> 3-Oxododecanoyl-CoA. (S)-3-Hydroxydodecanoyl-CoA + NAD+ <=> 3-Oxododecanoyl-CoA + NADH + H+ (R04741, EC 1.1.1.35). Catalysed by 3-hydroxyacyl-CoA dehydrogenase / enoyl-CoA hydratase / 3-hydroxybutyryl-CoA epimerase / enoyl-CoA isomerase: fadB.
12) 3-Oxododecanoyl-CoA <=> Decanoyl-CoA + Acetyl-CoA. Decanoyl-CoA + Acetyl-CoA <=> CoA + 3-Oxododecanoyl-CoA (R04742, EC 2.3.1.16). Catalysed by acetyl-CoA acyltransferase: LU682_020745, fadA.
13) Decanoyl-CoA => trans-Dec-2-enoyl-CoA. Decanoyl-CoA + FAD <=> trans-Dec-2-enoyl-CoA + FADH2 (R04754, EC 1.3.8.7, 1.3.99.-). Catalysed by acyl-CoA dehydrogenase: LU682_016665, LU682_018795, LU682_011565; acyl-CoA dehydrogenase: LU682_021370.
14) trans-Dec-2-enoyl-CoA <=> (S)-Hydroxydecanoyl-CoA. (S)-Hydroxydecanoyl-CoA <=> trans-Dec-2-enoyl-CoA + H2O (R04744, EC 4.2.1.17). Catalysed by enoyl-CoA hydratase: paaF, LU682_019855; 3-hydroxyacyl-CoA dehydrogenase / enoyl-CoA hydratase / 3-hydroxybutyryl-CoA epimerase / enoyl-CoA isomerase: fadB.
15) (S)-Hydroxydecanoyl-CoA <=> 3-Oxodecanoyl-CoA. Reaction R04743. No gene is listed for this step.
16) 3-Oxodecanoyl-CoA <=> Octanoyl-CoA + Acetyl-CoA. Octanoyl-CoA + Acetyl-CoA <=> CoA + 3-Oxodecanoyl-CoA (R03778, EC 2.3.1.16). Catalysed by acetyl-CoA acyltransferase: LU682_020745, fadA.
17) Octanoyl-CoA => trans-Oct-2-enoyl-CoA. Octanoyl-CoA + FAD <=> trans-Oct-2-enoyl-CoA + FADH2 (R03777, EC 1.3.8.7, 1.3.99.-). Catalysed by acyl-CoA dehydrogenase: LU682_016665, LU682_018795, LU682_011565; acyl-CoA dehydrogenase: LU682_021370.
18) trans-Oct-2-enoyl-CoA <=> (S)-3-Hydroxyoctanoyl-CoA. (S)-3-Hydroxyoctanoyl-CoA <=> trans-Oct-2-enoyl-CoA + H2O (R04746, EC 4.2.1.17). Catalysed by enoyl-CoA hydratase: paaF, LU682_019855; 3-hydroxyacyl-CoA dehydrogenase / enoyl-CoA hydratase / 3-hydroxybutyryl-CoA epimerase / enoyl-CoA isomerase: fadB.
19) (S)-3-Hydroxyoctanoyl-CoA <=> 3-Oxooctanoyl-CoA. (S)-3-Hydroxyoctanoyl-CoA + NAD+ <=> 3-Oxooctanoyl-CoA + NADH + H+ (R04745, EC 1.1.1.35). Catalysed by 3-hydroxyacyl-CoA dehydrogenase / enoyl-CoA hydratase / 3-hydroxybutyryl-CoA epimerase / enoyl-CoA isomerase: fadB.
20) 3-Oxooctanoyl-CoA <=> Hexanoyl-CoA + Acetyl-CoA. Hexanoyl-CoA + Acetyl-CoA <=> CoA + 3-Oxooctanoyl-CoA (R04747, EC 2.3.1.16). Catalysed by acetyl-CoA acyltransferase: LU682_020745, fadA.
21) Hexanoyl-CoA => trans-Hex-2-enoyl-CoA. Hexanoyl-CoA + FAD <=> trans-Hex-2-enoyl-CoA + FADH2 (R04751, EC 1.3.8.1, 1.3.8.7, 1.3.99.-). Catalysed by butyryl-CoA dehydrogenase: LU682_019860; acyl-CoA dehydrogenase: LU682_016665, LU682_018795, LU682_011565; acyl-CoA dehydrogenase: LU682_021370.
22) trans-Hex-2-enoyl-CoA <=> (S)-Hydroxyhexanoyl-CoA. (S)-Hydroxyhexanoyl-CoA <=> trans-Hex-2-enoyl-CoA + H2O (R04749, EC 4.2.1.17). Catalysed by enoyl-CoA hydratase: paaF, LU682_019855; 3-hydroxyacyl-CoA dehydrogenase / enoyl-CoA hydratase / 3-hydroxybutyryl-CoA epimerase / enoyl-CoA isomerase: fadB.
23) (S)-Hydroxyhexanoyl-CoA <=> 3-Oxohexanoyl-CoA. (S)-Hydroxyhexanoyl-CoA + NAD+ <=> 3-Oxohexanoyl-CoA + NADH + H+ (R04748, EC 1.1.1.35). Catalysed by 3-hydroxyacyl-CoA dehydrogenase / enoyl-CoA hydratase / 3-hydroxybutyryl-CoA epimerase / enoyl-CoA isomerase: fadB.
24) 3-Oxohexanoyl-CoA <=> Butanoyl-CoA + Acetyl-CoA. Acetyl-CoA + Butanoyl-CoA <=> CoA + 3-Oxohexanoyl-CoA (R01177, EC 2.3.1.16, 2.3.1.9). Catalysed by acetyl-CoA C-acetyltransferase: LU682_025270, LU682_003085, LU682_011415, LU682_013240, LU682_019865, LU682_020745; acetyl-CoA acyltransferase: LU682_020745, fadA.
25) Butanoyl-CoA => Crotonoyl-CoA. Butanoyl-CoA + FAD <=> FADH2 + Crotonoyl-CoA (R01175, EC 1.3.8.1, 1.3.8.7, 1.3.99.-). Catalysed by butyryl-CoA dehydrogenase: LU682_019860; acyl-CoA dehydrogenase: LU682_016665, LU682_018795, LU682_011565; acyl-CoA dehydrogenase: LU682_021370.
26) Crotonoyl-CoA <=> (S)-3-Hydroxybutanoyl-CoA. (S)-3-Hydroxybutanoyl-CoA <=> Crotonoyl-CoA + H2O (R03026, EC 4.2.1.17). Catalysed by enoyl-CoA hydratase: paaF, LU682_019855; 3-hydroxyacyl-CoA dehydrogenase / enoyl-CoA hydratase / 3-hydroxybutyryl-CoA epimerase / enoyl-CoA isomerase: fadB.
27) (S)-3-Hydroxybutanoyl-CoA <=> Acetoacetyl-CoA. (S)-3-Hydroxybutanoyl-CoA + NAD+ <=> Acetoacetyl-CoA + NADH + H+ (R01975, EC 1.1.1.35). Catalysed by 3-hydroxyacyl-CoA dehydrogenase / enoyl-CoA hydratase / 3-hydroxybutyryl-CoA epimerase / enoyl-CoA isomerase: fadB.
28) Acetoacetyl-CoA <=> Acetyl-CoA. 2 Acetyl-CoA <=> CoA + Acetoacetyl-CoA (R00238, EC 2.3.1.16, 2.3.1.9). Catalysed by acetyl-CoA C-acetyltransferase: LU682_025270, LU682_003085, LU682_011415, LU682_013240, LU682_019865, LU682_020745; acetyl-CoA acyltransferase: LU682_020745, fadA.

Further reactions
- Hexadecanoic acid <=> Palmitoyl-CoA. ATP + Hexadecanoic acid + CoA <=> AMP + Palmitoyl-CoA + Diphosphate (R01280, EC 6.2.1.3). Catalysed by long-chain-fatty-acid---CoA ligase: fadD2 (LU682_007260), fadD1 (LU682_007265).
- (S)-3-Hydroxybutanoyl-CoA <=> (R)-3-Hydroxybutanoyl-CoA (R03276, EC 5.1.2.3). Catalysed by 3-hydroxyacyl-CoA dehydrogenase / enoyl-CoA hydratase / 3-hydroxybutyryl-CoA epimerase / enoyl-CoA isomerase: fadB.
- Glutaryl-CoA => Crotonoyl-CoA. Glutaryl-CoA + FAD <=> FADH2 + Crotonoyl-CoA + CO2 (R02487, EC 1.3.8.6). Catalysed by glutaryl-CoA dehydrogenase: LU682_000585.
- cis,cis-3,6-Dodecadienoyl-CoA <=> trans,cis-Lauro-2,6-dienoyl-CoA (R04756, EC 5.3.3.8). Catalysed by 3-hydroxyacyl-CoA dehydrogenase / enoyl-CoA hydratase / 3-hydroxybutyryl-CoA epimerase / enoyl-CoA isomerase: fadB.
- Primary alcohol <=> Aldehyde. Primary alcohol + NAD+ <=> Aldehyde + NADH + H+ (R00623, EC 1.1.1.1). Catalysed by S-(hydroxymethyl)glutathione dehydrogenase / alcohol dehydrogenase: LU682_023080; alcohol dehydrogenase, propanol-preferring: adhP (LU682_010970).
- Aldehyde <=> Fatty acid. Aldehyde + NAD+ + H2O <=> Fatty acid + NADH + H+ (R00631, EC 1.2.1.3). Catalysed by aldehyde dehydrogenase (NAD+): LU682_013865.
- Oxidized rubredoxin => Reduced rubredoxin. 2 Reduced rubredoxin + NAD+ + H+ <=> 2 Oxidized rubredoxin + NADH (R02000, EC 1.18.1.1). Catalysed by rubredoxin---NAD+ reductase: LU682_029160, LU682_029445.

The pathway described above: Fatty acid degradation - Pseudomonas alloputida
KEGG pathway pald00071
Class: Metabolism > Lipid metabolism

Modules complete in this genome
- beta-Oxidation, acyl-CoA synthesis (M00086)
- beta-Oxidation (M00087)
